# Sulfur metabolism - Pandoraea sp. NE5
KEGG pathway pann00920
Organism: Pandoraea sp. NE5 (Prokaryotes > Bacteria > Betaproteobacteria > Pandoraea)
Genes are placed on KEGG's reference pathway by orthology. The organism may not use every step.
Class: Metabolism > Energy metabolism

Assimilatory sulfate reduction, sulfate => H2S (module M00176, complete in this genome)
1) Sulfate <=> Adenylyl sulfate. ATP + Sulfate <=> Diphosphate + Adenylyl sulfate (R00529, EC 2.7.7.4). Catalysed by bifunctional enzyme CysN/CysC: PanNE5_17210; sulfate adenylyltransferase subunit 1: cysN (PanNE5_02810); sulfate adenylyltransferase subunit 2: cysD-1 (PanNE5_02820), PanNE5_17220.
2) Adenylyl sulfate => 3'-Phosphoadenylyl sulfate. ATP + Adenylyl sulfate <=> ADP + 3'-Phosphoadenylyl sulfate (R00509, EC 2.7.1.25). Catalysed by bifunctional enzyme CysN/CysC: PanNE5_17210.
3) 3'-Phosphoadenylyl sulfate => Sulfite. Thioredoxin + 3'-Phosphoadenylyl sulfate <=> Thioredoxin disulfide + Sulfite + Adenosine 3',5'-bisphosphate (R02021, EC 1.8.4.8). Catalysed by phosphoadenosine phosphosulfate reductase: PanNE5_02830.
4) Sulfite <=> Hydrogen sulfide. Hydrogen sulfide + 3 NADP+ + 3 H2O <=> Sulfite + 3 NADPH + 3 H+ (R00858, EC 1.8.1.2). Catalysed by sulfite reductase (NADPH) flavoprotein alpha-component: cysJ (PanNE5_33380), PanNE5_34940; sulfite reductase (NADPH) hemoprotein beta-component: cysI_1 (PanNE5_33250), cysI_2 (PanNE5_33370).

Further reactions
  Sulfite => Sulfate. Sulfite + H2O + 2 Ferricytochrome c <=> Sulfate + 2 Ferrocytochrome c + 2 H+ (R00528, EC 1.8.2.1). Catalysed by sulfite dehydrogenase (cytochrome) subunit B: PanNE5_16080; sulfite dehydrogenase (cytochrome) subunit A: PanNE5_16090.

Other genes on the map
  sbp (PanNE5_39850): (GenBank) sulfate ABC transporter substrate-binding protein [K23163]
  cysT (PanNE5_39840): (GenBank) sulfate ABC transporter permease [K02046]
  cysW (PanNE5_39830): (GenBank) sulfate ABC transporter permease subunit CysW [K02047]
  cysA (PanNE5_39820): (GenBank) sulfate/thiosulfate import ATP-binding protein CysA [K02045; EC 7.3.2.3]
  PanNE5_04960: taurine ABC transporter substrate-binding protein [K15551]
  tauA (PanNE5_06850): (GenBank) taurine ABC transporter substrate-binding protein [K15551]
  PanNE5_36060: taurine ABC transporter substrate-binding protein [K15551]
  PanNE5_06870: taurine ABC transporter permease [K15552]
  PanNE5_36050: ABC transporter permease [K15552]
  tauB (PanNE5_06860): (GenBank) Taurine import ATP-binding protein TauB [K10831; EC 7.6.2.7]
  PanNE5_10870: ABC transporter substrate-binding protein [K15553]
  PanNE5_10900: ABC transporter substrate-binding protein [K15553]
  PanNE5_15660: transporter [K15553]
  PanNE5_23520: nitrate ABC transporter substrate-binding protein [K15553]
  PanNE5_41200: ABC transporter substrate-binding protein [K15553]
  PanNE5_43310: ABC transporter substrate-binding protein [K15553]
  ssuC (PanNE5_10910): (GenBank) ABC transporter permease [K15554]
  PanNE5_15680: ABC transporter permease [K15554]
  PanNE5_23530: ABC transporter permease [K15554]
  PanNE5_41180: ABC transporter permease [K15554]
  ssuB_1 (PanNE5_10920): (GenBank) mannosyltransferase [K15555; EC 7.6.2.14]
  PanNE5_15670: ABC transporter ATP-binding protein [K15555; EC 7.6.2.14]
  PanNE5_23540: sulfonate ABC transporter ATP-binding lipoprotein [K15555; EC 7.6.2.14]
  PanNE5_41190: ABC transporter ATP-binding protein [K15555; EC 7.6.2.14]

Modules complete in this genome
  Assimilatory sulfate reduction, sulfate => H2S (M00176)
  Sulfur oxidation, SOX system, thiosulfate => sulfate (M00595)
  Sulfide oxidation, sulfide => sulfur (M00985)
